Protein lipoylation via endogenous pathway in Hericium alpestre

Class: Protein modification. Proteins placed by automatic annotation (unreviewed entries).

Sub-pathway: protein N(6)-(lipoyl)lysine from octanoyl-[acyl-carrier-protein]
Step 2 of 2: lipoyl synthase (EC 2.8.1.8). Genes: EWM64_g242 (A0A4Z0AD32)
  [[Fe-S] cluster scaffold protein carrying a second [4Fe-4S](2+) cluster] + N(6)-octanoyl-L-lysyl-[protein] + 2 oxidized [2Fe-2S]-[ferredoxin] + 2 S-adenosyl-L-methionine + 4 H(+) = [[Fe-S] cluster scaffold protein] + N(6)-[(R)-dihydrolipoyl]-L-lysyl-[protein] + 4 Fe(3+) + 2 hydrogen sulfide + 2 5'-deoxyadenosine + 2 L-methionine + 2 reduced [2Fe-2S]-[ferredoxin] [RHEA:16585]

Not placed at a step:
Other members. Genes: EWM64_g8273 (A0A4Y9ZQK9)
